Propanoate metabolism in Saccharomyces eubayanus
Subsystem of ecModel_batch (Yeast-Species-GEMs, ec_Saccharomyces_eubayanus_GEM), a genome-scale metabolic model of Saccharomyces eubayanus. It holds 28 reactions and 18 genes.

1. 4-aminobutyrate transaminase, EC 2.6.1.19
   2-oxoglutarate + gamma-aminobutyrate => L-glutamate + succinic semialdehyde  (cytoplasm)
   Genes: UGA1 [A0A0L8RK27_SACEU]

2. acetyl-CoA synthetase nuclear, EC 6.2.1.1
   acetate + ATP + CoA => acetyl-CoA + AMP + diphosphate  (nucleus)
   Genes: ACS2 [YLR153C]

3. L-lactaldehyde:NADP+ 1-oxidoreductase, EC 1.1.1.-, 1.1.1.21, 1.1.1.265, 1.1.1.283
   H+ + methylglyoxal + NADPH => (S)-lactaldehyde + NADP(+)  (cytoplasm)
   Genes: GRE3 [A0A0L8RIB1_SACEU] or GRE2 [YOL151W]

4. acetyl-CoA synthetase (No1)
   acetate + ATP + CoA + 4.1708e-06 prot_A0A0L8RQA0 => acetyl-CoA + AMP + diphosphate  (cytoplasm)
   Genes: ACS1 [A0A0L8RQA0_SACEU]

5. acetyl-CoA C-acetyltransferase, EC 2.3.1.9
   2 acetyl-CoA => acetoacetyl-CoA + CoA  (cytoplasm)
   Genes: ERG10 [A0A0L8RA19_SACEU]

6. acetyl-CoA C-acetyltransferase (reversible), EC 2.3.1.9
   acetoacetyl-CoA + CoA => 2 acetyl-CoA  (cytoplasm)
   Genes: ERG10 [A0A0L8RA19_SACEU]

7. acetyl-CoA carboxylase, reaction, EC 6.3.4.14
   acetyl-CoA + ATP + bicarbonate => ADP + H+ + malonyl-CoA + phosphate  (cytoplasm)
   Genes: BPL1 [A0A0L8RM61_SACEU] and ACC1 [A0A0L8RCK4_SACEU]

8. acetyl-CoA synthetase (No1)
   acetate [mitochondrion] + ATP [mitochondrion] + CoA [mitochondrion] + 4.1708e-06 prot_A0A0L8RQA0 [cytoplasm] => acetyl-CoA [mitochondrion] + AMP [mitochondrion] + diphosphate [mitochondrion]
   Genes: ACS1 [A0A0L8RQA0_SACEU]

9. acetyl-CoA C-acetyltransferase, EC 2.3.1.9
   2 acetyl-CoA => acetoacetyl-CoA + CoA  (mitochondrion)
   Genes: ERG10 [A0A0L8RA19_SACEU]

10. acetyl-CoA C-acetyltransferase (reversible), EC 2.3.1.9
   acetoacetyl-CoA + CoA => 2 acetyl-CoA  (mitochondrion)
   Genes: ERG10 [A0A0L8RA19_SACEU]

11. acetyl-Coa carboxylase, EC 6.3.4.14, 6.4.1.2
   acetyl-CoA + ATP + bicarbonate => ADP + H+ + malonyl-CoA + phosphate  (mitochondrion)
   Genes: HFA1 [YMR207C]

12. glycine cleavage system (No1)
   L-glycine [mitochondrion] + NAD [mitochondrion] + THF [mitochondrion] + 3.0899e-07 prot_A0A0L8RDK2 [cytoplasm] + 3.0899e-07 prot_A0A0L8RKX5 [cytoplasm] + 3.0899e-07 prot_A0A0L8RNY4 [cytoplasm] + 3.0899e-07 prot_A0A0L8RPE1 [cytoplasm] => 5,10-methylenetetrahydrofolate [mitochondrion] + ammonium [mitochondrion] + CO2 [mitochondrion] + NADH [mitochondrion]
   Genes: GCV3 [A0A0L8RPE1_SACEU] and GCV1 [A0A0L8RNY4_SACEU] and LPD1 [A0A0L8RKX5_SACEU] and GCV2 [A0A0L8RDK2_SACEU]

13. tetrahydrofolate aminomethyltransferase (No1)
   5,10-methenyl-THF [mitochondrion] + H2O [mitochondrion] + 3.0899e-07 prot_A0A0L8RDK2 [cytoplasm] + 3.0899e-07 prot_A0A0L8RKX5 [cytoplasm] + 3.0899e-07 prot_A0A0L8RNY4 [cytoplasm] + 3.0899e-07 prot_A0A0L8RPE1 [cytoplasm] => 5-formyltetrahydrofolic acid [mitochondrion] + H+ [mitochondrion]
   Genes: GCV3 [A0A0L8RPE1_SACEU] and GCV1 [A0A0L8RNY4_SACEU] and LPD1 [A0A0L8RKX5_SACEU] and GCV2 [A0A0L8RDK2_SACEU]

14. aconitase, EC 4.2.1.79
   2-methylcitrate => (2S,3R)-3-hydroxybutane-1,2,3-tricarboxylic acid  (mitochondrion)
   Genes: PDH1 [Saccharomyces_eubayanus@Seq_2603]

15. aconitase (reversible), EC 4.2.1.79
   (2S,3R)-3-hydroxybutane-1,2,3-tricarboxylic acid => 2-methylcitrate  (mitochondrion)
   Genes: PDH1 [Saccharomyces_eubayanus@Seq_2603]

16. glycine-cleavage complex (lipoamide) (No1)
   H+ [mitochondrion] + L-glycine [mitochondrion] + lipoamide [mitochondrion] + 4.2801e-07 prot_A0A0L8RDK2 [cytoplasm] + 4.2801e-07 prot_A0A0L8RKX5 [cytoplasm] + 4.2801e-07 prot_A0A0L8RNY4 [cytoplasm] + 4.2801e-07 prot_A0A0L8RPE1 [cytoplasm] => CO2 [mitochondrion] + S(8)-aminomethyldihydrolipoamide [mitochondrion]
   Genes: GCV3 [A0A0L8RPE1_SACEU] and GCV1 [A0A0L8RNY4_SACEU] and LPD1 [A0A0L8RKX5_SACEU] and GCV2 [A0A0L8RDK2_SACEU]

17. glycine-cleavage system (lipoamide) (No1)
   S(8)-aminomethyldihydrolipoamide [mitochondrion] + THF [mitochondrion] + 3.0899e-07 prot_A0A0L8RDK2 [cytoplasm] + 3.0899e-07 prot_A0A0L8RKX5 [cytoplasm] + 3.0899e-07 prot_A0A0L8RNY4 [cytoplasm] + 3.0899e-07 prot_A0A0L8RPE1 [cytoplasm] => 5,10-methylenetetrahydrofolate [mitochondrion] + ammonium [mitochondrion] + dihydrolipoamide [mitochondrion]
   Genes: GCV3 [A0A0L8RPE1_SACEU] and GCV1 [A0A0L8RNY4_SACEU] and LPD1 [A0A0L8RKX5_SACEU] and GCV2 [A0A0L8RDK2_SACEU]

18. glycine-cleavage complex (lipoamide) (arm)
   dihydrolipoamide + NAD => pmet_r_0505  (mitochondrion)
   Genes: (GCV3 [A0A0L8RPE1_SACEU] and GCV1 [A0A0L8RNY4_SACEU] and LPD1 [A0A0L8RKX5_SACEU] and GCV2 [A0A0L8RDK2_SACEU]) or (KGD2 [A0A0L8RN57_SACEU] and LPD1 [A0A0L8RKX5_SACEU] and KGD1 [A0A0L8RH29_SACEU])

19. glycine-cleavage complex (lipoamide) (No1)
   3.0899e-07 prot_A0A0L8RDK2 [cytoplasm] + 3.0899e-07 prot_A0A0L8RKX5 [cytoplasm] + 3.0899e-07 prot_A0A0L8RNY4 [cytoplasm] + 3.0899e-07 prot_A0A0L8RPE1 [cytoplasm] + pmet_r_0505 [mitochondrion] => H+ [mitochondrion] + lipoamide [mitochondrion] + NADH [mitochondrion]
   Genes: GCV3 [A0A0L8RPE1_SACEU] and GCV1 [A0A0L8RNY4_SACEU] and LPD1 [A0A0L8RKX5_SACEU] and GCV2 [A0A0L8RDK2_SACEU]

20. oxoglutarate dehydrogenase (lipoamide) (No1)
   2-oxoglutarate [mitochondrion] + H+ [mitochondrion] + lipoamide [mitochondrion] + 4.2801e-07 prot_A0A0L8RKX5 [cytoplasm] + 4.2801e-07 prot_A0A0L8RH29 [cytoplasm] + 4.2801e-07 prot_A0A0L8RN57 [cytoplasm] => CO2 [mitochondrion] + S(8)-succinyldihydrolipoamide [mitochondrion]
   Genes: KGD2 [A0A0L8RN57_SACEU] and LPD1 [A0A0L8RKX5_SACEU] and KGD1 [A0A0L8RH29_SACEU]

21. oxoglutarate dehydrogenase (dihydrolipoamide S-succinyltransferase) (No1)
   CoA [mitochondrion] + S(8)-succinyldihydrolipoamide [mitochondrion] + 3.0899e-07 prot_A0A0L8RKX5 [cytoplasm] + 3.0899e-07 prot_A0A0L8RH29 [cytoplasm] + 3.0899e-07 prot_A0A0L8RN57 [cytoplasm] => dihydrolipoamide [mitochondrion] + succinyl-CoA [mitochondrion]
   Genes: KGD2 [A0A0L8RN57_SACEU] and LPD1 [A0A0L8RKX5_SACEU] and KGD1 [A0A0L8RH29_SACEU]

22. succinate-CoA ligase (ADP-forming) (No1)
   ADP [mitochondrion] + phosphate [mitochondrion] + succinyl-CoA [mitochondrion] + 1.382e-06 prot_A0A0L8RB35 [cytoplasm] + 1.382e-06 prot_A0A0L8RJX1 [cytoplasm] => ATP [mitochondrion] + CoA [mitochondrion] + succinate [mitochondrion]
   Genes: LSC2 [A0A0L8RJX1_SACEU] and LSC1 [A0A0L8RB35_SACEU]

23. glycine-cleavage complex (lipoamide) (No2)
   3.0899e-07 prot_A0A0L8RKX5 [cytoplasm] + pmet_r_0505 [mitochondrion] + 3.0899e-07 prot_A0A0L8RH29 [cytoplasm] + 3.0899e-07 prot_A0A0L8RN57 [cytoplasm] => H+ [mitochondrion] + lipoamide [mitochondrion] + NADH [mitochondrion]
   Genes: KGD2 [A0A0L8RN57_SACEU] and LPD1 [A0A0L8RKX5_SACEU] and KGD1 [A0A0L8RH29_SACEU]

24. glycine-cleavage complex (lipoylprotein) (No1)
   H+ [mitochondrion] + L-glycine [mitochondrion] + lipoylprotein [mitochondrion] + 3.0899e-07 prot_A0A0L8RDK2 [cytoplasm] + 3.0899e-07 prot_A0A0L8RKX5 [cytoplasm] + 3.0899e-07 prot_A0A0L8RNY4 [cytoplasm] + 3.0899e-07 prot_A0A0L8RPE1 [cytoplasm] => CO2 [mitochondrion] + S(8)-aminomethyldihydrolipoylprotein [mitochondrion]
   Genes: GCV3 [A0A0L8RPE1_SACEU] and GCV1 [A0A0L8RNY4_SACEU] and LPD1 [A0A0L8RKX5_SACEU] and GCV2 [A0A0L8RDK2_SACEU]

25. glycine-cleavage complex (lipoylprotein) (No1)
   S(8)-aminomethyldihydrolipoylprotein [mitochondrion] + THF [mitochondrion] + 3.0899e-07 prot_A0A0L8RDK2 [cytoplasm] + 3.0899e-07 prot_A0A0L8RKX5 [cytoplasm] + 3.0899e-07 prot_A0A0L8RNY4 [cytoplasm] + 3.0899e-07 prot_A0A0L8RPE1 [cytoplasm] => 5,10-methylenetetrahydrofolate [mitochondrion] + ammonium [mitochondrion] + dihydrolipoylprotein [mitochondrion]
   Genes: GCV3 [A0A0L8RPE1_SACEU] and GCV1 [A0A0L8RNY4_SACEU] and LPD1 [A0A0L8RKX5_SACEU] and GCV2 [A0A0L8RDK2_SACEU]

26. glycine-cleavage complex (lipoylprotein) (No1)
   dihydrolipoylprotein [mitochondrion] + NAD [mitochondrion] + 3.0899e-07 prot_A0A0L8RDK2 [cytoplasm] + 3.0899e-07 prot_A0A0L8RKX5 [cytoplasm] + 3.0899e-07 prot_A0A0L8RNY4 [cytoplasm] + 3.0899e-07 prot_A0A0L8RPE1 [cytoplasm] => H+ [mitochondrion] + lipoylprotein [mitochondrion] + NADH [mitochondrion]
   Genes: GCV3 [A0A0L8RPE1_SACEU] and GCV1 [A0A0L8RNY4_SACEU] and LPD1 [A0A0L8RKX5_SACEU] and GCV2 [A0A0L8RDK2_SACEU]

27. itaconate-CoA ligase (ADP-forming) (No1)
   ATP [mitochondrion] + CoA [mitochondrion] + itaconate [mitochondrion] + 4.7241e-06 prot_A0A0L8RB35 [cytoplasm] + 4.7241e-06 prot_A0A0L8RJX1 [cytoplasm] => ADP [mitochondrion] + itaconyl-CoA [mitochondrion] + phosphate [mitochondrion]
   Genes: LSC2 [A0A0L8RJX1_SACEU] and LSC1 [A0A0L8RB35_SACEU]

28. itaconate-CoA ligase (ADP-forming) (reversible) (No1)
   ADP [mitochondrion] + itaconyl-CoA [mitochondrion] + phosphate [mitochondrion] + 1.2626e-05 prot_A0A0L8RB35 [cytoplasm] + 1.2626e-05 prot_A0A0L8RJX1 [cytoplasm] => ATP [mitochondrion] + CoA [mitochondrion] + itaconate [mitochondrion]
   Genes: LSC2 [A0A0L8RJX1_SACEU] and LSC1 [A0A0L8RB35_SACEU]

Genes: UGA1, ERG10, HFA1, BPL1, ACC1, ACS2, PDH1, GRE3, GRE2, ACS1, GCV3, GCV1, LPD1, GCV2, KGD2, KGD1, LSC2, LSC1